Molybdopterin biosynthesis in Ditibartonella apihabitans

Class: Cofactor biosynthesis. Proteins placed by automatic annotation (unreviewed entries).

Member: molybdopterin synthase (EC 2.8.1.12). Genes: BBC0178_008790 (A0A1U9MA64)
  2 [molybdopterin-synthase sulfur-carrier protein]-C-terminal-Gly-aminoethanethioate + cyclic pyranopterin phosphate + H2O = molybdopterin + 2 [molybdopterin-synthase sulfur-carrier protein]-C-terminal Gly-Gly + 2 H(+) [RHEA:26333]
Member: molybdopterin molybdotransferase (EC 2.10.1.1). Genes: BBC0178_009050 (A0A1U9MAQ9)
  adenylyl-molybdopterin + molybdate = Mo-molybdopterin + AMP + H(+) [RHEA:35047]
Member: GTP 3',8-cyclase (EC 4.1.99.22). Genes: moaA (BBC0178_003540, A0A1U9M979)
  GTP + AH2 + S-adenosyl-L-methionine = (8S)-3',8-cyclo-7,8-dihydroguanosine 5'-triphosphate + 5'-deoxyadenosine + L-methionine + A + H(+) [RHEA:49576]
Other members. Genes: BBC0178_006850 (A0A1U9M9R6), BBC0178_009060 (A0A1U9MAS8)
